Organism: Diacronema lutheri. Proteins placed by automatic annotation (unreviewed entries).

Sub-pathway: L-histidine from 5-phospho-alpha-D-ribose 1-diphosphate
Step 3 of 9: phosphoribosyl-AMP cyclohydrolase (EC 3.5.4.19); phosphoribosyl-ATP diphosphatase (EC 3.6.1.31). Genes: KFE25_010349 (A0A8J5XDN4)
  1-(5-phospho-beta-D-ribosyl)-5'-AMP + H2O = 1-(5-phospho-beta-D-ribosyl)-5-[(5-phospho-beta-D-ribosylamino)methylideneamino]imidazole-4-carboxamide [RHEA:20049]
  1-(5-phospho-beta-D-ribosyl)-ATP + H2O = 1-(5-phospho-beta-D-ribosyl)-5'-AMP + diphosphate + H(+) [RHEA:22828]
Step 5 of 9: imidazole glycerol-phosphate synthase (EC 4.3.2.10); glutaminase (EC 3.5.1.2). Genes: KFE25_003051 (A0A8J5X1P8)
  5-[(5-phospho-1-deoxy-D-ribulos-1-ylimino)methylamino]-1-(5-phospho-beta-D-ribosyl)imidazole-4-carboxamide + L-glutamine = D-erythro-1-(imidazol-4-yl)glycerol 3-phosphate + 5-amino-1-(5-phospho-beta-D-ribosyl)imidazole-4-carboxamide + L-glutamate + H(+) [RHEA:24793]
  L-glutamine + H2O = L-glutamate + NH4(+) [RHEA:15889]
Step 6 of 9: imidazoleglycerol-phosphate dehydratase (EC 4.2.1.19). Genes: KFE25_009771 (A0A8J5X7I1)
  D-erythro-1-(imidazol-4-yl)glycerol 3-phosphate = 3-(imidazol-4-yl)-2-oxopropyl phosphate + H2O [RHEA:11040]

Not placed at a step:
Other members. Genes: KFE25_002273 (A0A8J5X7J3)

Pathway: L-histidine biosynthesis (amino-acid biosynthesis) in Diacronema lutheri.
